1-deoxy-D-xylulose 5-phosphate biosynthesis in Treponema primitia ZAS-2

Class: Metabolic intermediate biosynthesis. Proteins placed by automatic annotation (unreviewed entries).

Sub-pathway: 1-deoxy-D-xylulose 5-phosphate from D-glyceraldehyde 3-phosphate and pyruvate
Step 1 of 1: 1-deoxy-D-xylulose-5-phosphate synthase (EC 2.2.1.7). Genes: dxs (TREPR_1935, F5YKJ9)
  D-glyceraldehyde 3-phosphate + pyruvate + H(+) = 1-deoxy-D-xylulose 5-phosphate + CO2 [RHEA:12605]
